Organism: Halohasta litchfieldiae. Proteins placed by automatic annotation (unreviewed entries).

Sub-pathway: L-valine from pyruvate
Step 1 of 4: acetolactate synthase (EC 2.2.1.6). Genes: SAMN05444271_10945 (A0A1H6TVA5)
  2 pyruvate + H(+) = (2S)-2-acetolactate + CO2 [RHEA:25249]
Step 2 of 4: ketol-acid reductoisomerase (NADP(+)) (EC 1.1.1.86); ketol-acid reductoisomerase [NAD(P)(+)] (EC 1.1.1.383); ketol-acid reductoisomerase (NAD(+)) (EC 1.1.1.382). Genes: ilvC (SAMN05444271_10943, A0A1H6U6G5)
  (2R)-2,3-dihydroxy-3-methylbutanoate + NADP(+) = (2S)-2-acetolactate + NADPH + H(+) [RHEA:22068]
  (2R,3R)-2,3-dihydroxy-3-methylpentanoate + NADP(+) = (S)-2-ethyl-2-hydroxy-3-oxobutanoate + NADPH + H(+) [RHEA:13493]
  (2R)-2,3-dihydroxy-3-methylbutanoate + NAD(+) = (2S)-2-acetolactate + NADH + H(+) [RHEA:30627]
Step 3 of 4: dihydroxy-acid dehydratase (EC 4.2.1.9). Genes: ilvD (SAMN05444271_14114, A0A1H6XX94)
  (2R,3R)-2,3-dihydroxy-3-methylpentanoate = (S)-3-methyl-2-oxopentanoate + H2O [RHEA:27694]
  (2R)-2,3-dihydroxy-3-methylbutanoate = 3-methyl-2-oxobutanoate + H2O [RHEA:24809]
Step 4 of 4: branched-chain-amino-acid transaminase (EC 2.6.1.42). Genes: ilvE (SAMN05444271_1013, A0A1H6R636)
  L-isoleucine + 2-oxoglutarate = (S)-3-methyl-2-oxopentanoate + L-glutamate [RHEA:24801]
  L-leucine + 2-oxoglutarate = 4-methyl-2-oxopentanoate + L-glutamate [RHEA:18321]
  L-valine + 2-oxoglutarate = 3-methyl-2-oxobutanoate + L-glutamate [RHEA:24813]

Not placed at a step:
Other members. Genes: SAMN05444271_10944 (A0A1H6U0D8)

Pathway: L-valine biosynthesis (amino-acid biosynthesis) in Halohasta litchfieldiae.
